Phosphatidylglycerol biosynthesis in Schleiferilactobacillus shenzhenensis LY-73

Class: Phospholipid metabolism. Proteins placed by automatic annotation (unreviewed entries).

Sub-pathway: phosphatidylglycerol from CDP-diacylglycerol
Step 1 of 2: CDP-diacylglycerol--glycerol-3-phosphate 1-phosphatidyltransferase (EC 2.7.8.5). Genes: pgsA (L248_1273, U4TMR9)
  a CDP-1,2-diacyl-sn-glycerol + sn-glycerol 3-phosphate = a 1,2-diacyl-sn-glycero-3-phospho-(1'-sn-glycero-3'-phosphate) + CMP + H(+) [RHEA:12593]

Not placed at a step:
Other members. Genes: L248_2353 (U4TUW7)
